A KEGG organism pathway
Organism: Numenius arquata (Eurasian curlew) (Eukaryotes > Animals > Birds > other Neoaves)
The steps and any description are KEGG's general ones. This genome's genes are matched to them by orthology.
Only part of this genome's gene assignments is listed here.

Reaction sequence 1:
Step 1: Acetyl-[acyl-carrier protein] + Malonyl-[acyl-carrier protein] => Acetoacetyl-[acp]. Acetyl-[acyl-carrier protein] + Malonyl-[acyl-carrier protein] <=> Acetoacetyl-[acp] + CO2 + Acyl-carrier protein (R04355, EC 2.3.1.179, 2.3.1.85). Catalysed by fatty acid synthase, animal type: FASN (141472793); 3-oxoacyl-[acyl-carrier-protein] synthase II: OXSM (141466820).
Step 2: Acetoacetyl-[acp] <=> (3R)-3-Hydroxybutanoyl-[acyl-carrier protein]. (3R)-3-Hydroxybutanoyl-[acyl-carrier protein] + NADP+ <=> Acetoacetyl-[acp] + NADPH + H+ (R04533, EC 2.3.1.85, 1.1.1.-). Catalysed by fatty acid synthase, animal type: FASN; carbonyl reductase 4 / 3-oxoacyl-[acyl-carrier protein] reductase beta subunit: CBR4 (141464562).
Step 3: (3R)-3-Hydroxybutanoyl-[acyl-carrier protein] <=> But-2-enoyl-[acyl-carrier protein]. (3R)-3-Hydroxybutanoyl-[acyl-carrier protein] <=> But-2-enoyl-[acyl-carrier protein] + H2O (R04428, EC 2.3.1.85, 4.2.1.-). Catalysed by fatty acid synthase, animal type: FASN; 3-hydroxyacyl-thioester dehydratase, animal type: HTD2 (141467446).
Step 4: But-2-enoyl-[acyl-carrier protein] <=> Butyryl-[acp]. Butyryl-[acp] + NADP+ <=> But-2-enoyl-[acyl-carrier protein] + NADPH + H+ (R04430, EC 2.3.1.85, 1.3.1.-). Catalysed by fatty acid synthase, animal type: FASN; mitochondrial enoyl-[acyl-carrier protein] reductase / trans-2-enoyl-CoA reductase: MECR (141474240).
Step 5: Butyryl-[acp] + Malonyl-[acyl-carrier protein] => 3-Oxohexanoyl-[acp]. Butyryl-[acp] + Malonyl-[acyl-carrier protein] <=> 3-Oxohexanoyl-[acp] + CO2 + Acyl-carrier protein (R04952, EC 2.3.1.179, 2.3.1.85). Catalysed by fatty acid synthase, animal type: FASN; 3-oxoacyl-[acyl-carrier-protein] synthase II: OXSM.
Step 6: 3-Oxohexanoyl-[acp] <=> (3R)-3-Hydroxyhexanoyl-[acyl-carrier protein]. (3R)-3-Hydroxyhexanoyl-[acyl-carrier protein] + NADP+ <=> 3-Oxohexanoyl-[acp] + NADPH + H+ (R04953, EC 2.3.1.85, 1.1.1.-). Catalysed by fatty acid synthase, animal type: FASN; carbonyl reductase 4 / 3-oxoacyl-[acyl-carrier protein] reductase beta subunit: CBR4.
Step 7: (3R)-3-Hydroxyhexanoyl-[acyl-carrier protein] <=> trans-Hex-2-enoyl-[acp]. (3R)-3-Hydroxyhexanoyl-[acyl-carrier protein] <=> trans-Hex-2-enoyl-[acp] + H2O (R04954, EC 2.3.1.85, 4.2.1.-). Catalysed by fatty acid synthase, animal type: FASN; 3-hydroxyacyl-thioester dehydratase, animal type: HTD2.
Step 8: trans-Hex-2-enoyl-[acp] <=> Hexanoyl-[acp]. Hexanoyl-[acp] + NADP+ <=> trans-Hex-2-enoyl-[acp] + NADPH + H+ (R04956, EC 2.3.1.85, 1.3.1.-). Catalysed by fatty acid synthase, animal type: FASN; mitochondrial enoyl-[acyl-carrier protein] reductase / trans-2-enoyl-CoA reductase: MECR.
Step 9: Hexanoyl-[acp] + Malonyl-[acyl-carrier protein] => 3-Oxooctanoyl-[acp]. Hexanoyl-[acp] + Malonyl-[acyl-carrier protein] <=> 3-Oxooctanoyl-[acp] + CO2 + Acyl-carrier protein (R04957, EC 2.3.1.179, 2.3.1.85). Catalysed by fatty acid synthase, animal type: FASN; 3-oxoacyl-[acyl-carrier-protein] synthase II: OXSM.
Step 10: 3-Oxooctanoyl-[acp] <=> (3R)-3-Hydroxyoctanoyl-[acyl-carrier protein]. (3R)-3-Hydroxyoctanoyl-[acyl-carrier protein] + NADP+ <=> 3-Oxooctanoyl-[acp] + NADPH + H+ (R04536, EC 2.3.1.85, 1.1.1.-). Catalysed by fatty acid synthase, animal type: FASN; carbonyl reductase 4 / 3-oxoacyl-[acyl-carrier protein] reductase beta subunit: CBR4.
Step 11: (3R)-3-Hydroxyoctanoyl-[acyl-carrier protein] <=> trans-Oct-2-enoyl-[acp]. (3R)-3-Hydroxyoctanoyl-[acyl-carrier protein] <=> trans-Oct-2-enoyl-[acp] + H2O (R04537, EC 2.3.1.85, 4.2.1.-). Catalysed by fatty acid synthase, animal type: FASN; 3-hydroxyacyl-thioester dehydratase, animal type: HTD2.
Step 12: trans-Oct-2-enoyl-[acp] <=> Octanoyl-[acp]. Octanoyl-[acp] + NADP+ <=> trans-Oct-2-enoyl-[acp] + NADPH + H+ (R04959, EC 2.3.1.85, 1.3.1.-). Catalysed by fatty acid synthase, animal type: FASN; mitochondrial enoyl-[acyl-carrier protein] reductase / trans-2-enoyl-CoA reductase: MECR.
Step 13: Octanoyl-[acp] + Malonyl-[acyl-carrier protein] => 3-Oxodecanoyl-[acp]. Octanoyl-[acp] + Malonyl-[acyl-carrier protein] <=> 3-Oxodecanoyl-[acp] + CO2 + Acyl-carrier protein (R04960, EC 2.3.1.179, 2.3.1.85). Catalysed by fatty acid synthase, animal type: FASN; 3-oxoacyl-[acyl-carrier-protein] synthase II: OXSM.
Step 14: 3-Oxodecanoyl-[acp] <=> (3R)-3-Hydroxydecanoyl-[acyl-carrier protein]. (3R)-3-Hydroxydecanoyl-[acyl-carrier protein] + NADP+ <=> 3-Oxodecanoyl-[acp] + NADPH (R04534, EC 2.3.1.85, 1.1.1.-). Catalysed by fatty acid synthase, animal type: FASN; carbonyl reductase 4 / 3-oxoacyl-[acyl-carrier protein] reductase beta subunit: CBR4.
Step 15: (3R)-3-Hydroxydecanoyl-[acyl-carrier protein] <=> trans-Dec-2-enoyl-[acp]. (3R)-3-Hydroxydecanoyl-[acyl-carrier protein] <=> trans-Dec-2-enoyl-[acp] + H2O (R04535, EC 2.3.1.85, 4.2.1.-). Catalysed by fatty acid synthase, animal type: FASN; 3-hydroxyacyl-thioester dehydratase, animal type: HTD2.
Step 16: trans-Dec-2-enoyl-[acp] <=> Decanoyl-[acp]. Decanoyl-[acp] + NADP+ <=> trans-Dec-2-enoyl-[acp] + NADPH + H+ (R04962, EC 2.3.1.85, 1.3.1.-). Catalysed by fatty acid synthase, animal type: FASN; mitochondrial enoyl-[acyl-carrier protein] reductase / trans-2-enoyl-CoA reductase: MECR.
Step 17: Decanoyl-[acp] + Malonyl-[acyl-carrier protein] => 3-Oxododecanoyl-[acp]. Decanoyl-[acp] + Malonyl-[acyl-carrier protein] <=> 3-Oxododecanoyl-[acp] + CO2 + Acyl-carrier protein (R04963, EC 2.3.1.179, 2.3.1.85). Catalysed by fatty acid synthase, animal type: FASN; 3-oxoacyl-[acyl-carrier-protein] synthase II: OXSM.
Step 18: 3-Oxododecanoyl-[acp] <=> (3R)-3-Hydroxydodecanoyl-[acyl-carrier protein]. (3R)-3-Hydroxydodecanoyl-[acyl-carrier protein] + NADP+ <=> 3-Oxododecanoyl-[acp] + NADPH + H+ (R04964, EC 2.3.1.85, 1.1.1.-). Catalysed by fatty acid synthase, animal type: FASN; carbonyl reductase 4 / 3-oxoacyl-[acyl-carrier protein] reductase beta subunit: CBR4.
Step 19: (3R)-3-Hydroxydodecanoyl-[acyl-carrier protein] <=> trans-Dodec-2-enoyl-[acp]. (3R)-3-Hydroxydodecanoyl-[acyl-carrier protein] <=> trans-Dodec-2-enoyl-[acp] + H2O (R04965, EC 2.3.1.85, 4.2.1.-). Catalysed by fatty acid synthase, animal type: FASN; 3-hydroxyacyl-thioester dehydratase, animal type: HTD2.
Step 20: trans-Dodec-2-enoyl-[acp] <=> Dodecanoyl-[acyl-carrier protein]. Dodecanoyl-[acyl-carrier protein] + NADP+ <=> trans-Dodec-2-enoyl-[acp] + NADPH + H+ (R04725, EC 2.3.1.85, 1.3.1.-). Catalysed by fatty acid synthase, animal type: FASN; mitochondrial enoyl-[acyl-carrier protein] reductase / trans-2-enoyl-CoA reductase: MECR.
Step 21: Dodecanoyl-[acyl-carrier protein] + Malonyl-[acyl-carrier protein] => 3-Oxotetradecanoyl-[acp]. Dodecanoyl-[acyl-carrier protein] + Malonyl-[acyl-carrier protein] <=> 3-Oxotetradecanoyl-[acp] + CO2 + Acyl-carrier protein (R04726, EC 2.3.1.179, 2.3.1.85). Catalysed by fatty acid synthase, animal type: FASN; 3-oxoacyl-[acyl-carrier-protein] synthase II: OXSM.
Step 22: 3-Oxotetradecanoyl-[acp] <=> (3R)-3-Hydroxytetradecanoyl-[acyl-carrier protein]. (3R)-3-Hydroxytetradecanoyl-[acyl-carrier protein] + NADP+ <=> 3-Oxotetradecanoyl-[acp] + NADPH + H+ (R04566, EC 2.3.1.85, 1.1.1.-). Catalysed by fatty acid synthase, animal type: FASN; carbonyl reductase 4 / 3-oxoacyl-[acyl-carrier protein] reductase beta subunit: CBR4.
Step 23: (3R)-3-Hydroxytetradecanoyl-[acyl-carrier protein] <=> trans-Tetradec-2-enoyl-[acp]. (3R)-3-Hydroxytetradecanoyl-[acyl-carrier protein] <=> trans-Tetradec-2-enoyl-[acp] + H2O (R04568, EC 2.3.1.85, 4.2.1.-). Catalysed by fatty acid synthase, animal type: FASN; 3-hydroxyacyl-thioester dehydratase, animal type: HTD2.
Step 24: trans-Tetradec-2-enoyl-[acp] <=> Tetradecanoyl-[acp]. Tetradecanoyl-[acp] + NADP+ <=> trans-Tetradec-2-enoyl-[acp] + NADPH + H+ (R04967, EC 2.3.1.85, 1.3.1.-). Catalysed by fatty acid synthase, animal type: FASN; mitochondrial enoyl-[acyl-carrier protein] reductase / trans-2-enoyl-CoA reductase: MECR.
Step 25: Tetradecanoyl-[acp] + Malonyl-[acyl-carrier protein] => 3-Oxohexadecanoyl-[acp]. Tetradecanoyl-[acp] + Malonyl-[acyl-carrier protein] <=> 3-Oxohexadecanoyl-[acp] + CO2 + Acyl-carrier protein (R04968, EC 2.3.1.179, 2.3.1.85). Catalysed by fatty acid synthase, animal type: FASN; 3-oxoacyl-[acyl-carrier-protein] synthase II: OXSM.
Step 26: 3-Oxohexadecanoyl-[acp] <=> (3R)-3-Hydroxypalmitoyl-[acyl-carrier protein]. (3R)-3-Hydroxypalmitoyl-[acyl-carrier protein] + NADP+ <=> 3-Oxohexadecanoyl-[acp] + NADPH + H+ (R04543, EC 2.3.1.85, 1.1.1.-). Catalysed by fatty acid synthase, animal type: FASN; carbonyl reductase 4 / 3-oxoacyl-[acyl-carrier protein] reductase beta subunit: CBR4.
Step 27: (3R)-3-Hydroxypalmitoyl-[acyl-carrier protein] <=> trans-Hexadec-2-enoyl-[acp]. (3R)-3-Hydroxypalmitoyl-[acyl-carrier protein] <=> trans-Hexadec-2-enoyl-[acp] + H2O (R04544, EC 2.3.1.85, 4.2.1.-). Catalysed by fatty acid synthase, animal type: FASN; 3-hydroxyacyl-thioester dehydratase, animal type: HTD2.
Step 28: trans-Hexadec-2-enoyl-[acp] <=> Hexadecanoyl-[acp]. Hexadecanoyl-[acp] + NADP+ <=> trans-Hexadec-2-enoyl-[acp] + NADPH + H+ (R04970, EC 2.3.1.85, 1.3.1.-). Catalysed by fatty acid synthase, animal type: FASN; mitochondrial enoyl-[acyl-carrier protein] reductase / trans-2-enoyl-CoA reductase: MECR.

Reaction sequence 2:
Step 1: Acetyl-CoA <=> Malonyl-CoA. ATP + Acetyl-CoA + HCO3- <=> ADP + Orthophosphate + Malonyl-CoA (R00742, EC 6.4.1.2). Catalysed by acetyl-CoA carboxylase / biotin carboxylase 2: ACACB (141472710); acetyl-CoA carboxylase / biotin carboxylase 1: ACACA (141473127).
Step 2: Malonyl-CoA => Malonyl-[acyl-carrier protein]. Malonyl-CoA + Acyl-carrier protein <=> CoA + Malonyl-[acyl-carrier protein] (R01626, EC 2.3.1.85). Catalysed by fatty acid synthase, animal type: FASN.
Step 3: From the substrate of step 1: Acetyl-CoA => Acetyl-[acyl-carrier protein]. Acetyl-CoA + Acyl-carrier protein <=> CoA + Acetyl-[acyl-carrier protein] (R01624, EC 2.3.1.85). Catalysed by fatty acid synthase, animal type: FASN.
Step 4: Acetyl-[acyl-carrier protein] + Malonyl-[acyl-carrier protein] => Acetoacetyl-[acp]. Reaction R04355 (FASN, OXSM), as in step 1 of reaction sequence 1.

Further reactions:
* Hexadecanoic acid => Palmitoyl-CoA. ATP + Hexadecanoic acid + CoA <=> AMP + Palmitoyl-CoA + Diphosphate (R01280, EC 6.2.1.3). Catalysed by long-chain-fatty-acid---CoA ligase: ACSL4 (141464277), ACSL3 (141468346), ACSL1 (141469157), ACSL6 (141470535), ACSL5 (141472262); long-chain-fatty-acid---CoA ligase: ACSBG1 (141469982), ACSBG2 (141475330).
* Acyl-[acyl-carrier protein] + Malonyl-[acyl-carrier protein] => 3-Oxoacyl-[acyl-carrier protein]. Acyl-[acyl-carrier protein] + Malonyl-[acyl-carrier protein] <=> 3-Oxoacyl-[acyl-carrier protein] + CO2 + Acyl-carrier protein (R02768, EC 2.3.1.179). Catalysed by 3-oxoacyl-[acyl-carrier-protein] synthase II: OXSM.
* 3-Oxoacyl-[acyl-carrier protein] <=> (3R)-3-Hydroxyacyl-[acyl-carrier protein]. (3R)-3-Hydroxyacyl-[acyl-carrier protein] + NADP+ <=> 3-Oxoacyl-[acyl-carrier protein] + NADPH + H+ (R02767, EC 1.1.1.-). Catalysed by carbonyl reductase 4 / 3-oxoacyl-[acyl-carrier protein] reductase beta subunit: CBR4.
* (3R)-3-Hydroxyacyl-[acyl-carrier protein] <=> trans-2,3-Dehydroacyl-[acyl-carrier protein]. (3R)-3-Hydroxyacyl-[acyl-carrier protein] <=> trans-2,3-Dehydroacyl-[acyl-carrier protein] + H2O (R10208, EC 4.2.1.-). Catalysed by 3-hydroxyacyl-thioester dehydratase, animal type: HTD2.
* trans-2,3-Dehydroacyl-[acyl-carrier protein] <=> Acyl-[acyl-carrier protein]. Acyl-[acyl-carrier protein] + NADP+ <=> trans-2,3-Dehydroacyl-[acyl-carrier protein] + NADPH + H+ (R01404, EC 1.3.1.-). Catalysed by fatty acid synthase, animal type: FASN; mitochondrial enoyl-[acyl-carrier protein] reductase / trans-2-enoyl-CoA reductase: MECR.
* Hexadecanoyl-[acp] + Malonyl-[acyl-carrier protein] => 3-Oxostearoyl-[acp]. Hexadecanoyl-[acp] + Malonyl-[acyl-carrier protein] <=> 3-Oxostearoyl-[acp] + Acyl-carrier protein + CO2 (R07762, EC 2.3.1.179). Catalysed by 3-oxoacyl-[acyl-carrier-protein] synthase II: OXSM.
* Octanoyl-[acp] => Octanoic acid. Octanoyl-[acp] + H2O <=> Acyl-carrier protein + Octanoic acid (R08157, EC 3.1.2.21). Catalysed by medium-chain acyl-[acyl-carrier-protein] hydrolase: OLAH (141471112).
* Decanoyl-[acp] => Decanoic acid. Decanoyl-[acp] + H2O <=> Acyl-carrier protein + Decanoic acid (R08158, EC 3.1.2.21). Catalysed by medium-chain acyl-[acyl-carrier-protein] hydrolase: OLAH.
* Dodecanoyl-[acyl-carrier protein] => Dodecanoic acid. Dodecanoyl-[acyl-carrier protein] + H2O <=> Acyl-carrier protein + Dodecanoic acid (R04014, EC 3.1.2.21). Catalysed by medium-chain acyl-[acyl-carrier-protein] hydrolase: OLAH.
* Tetradecanoyl-[acp] => Tetradecanoic acid. Tetradecanoyl-[acp] + H2O <=> Acyl-carrier protein + Tetradecanoic acid (R08159, EC 3.1.2.14). Catalysed by fatty acid synthase, animal type: FASN.
* Hexadecanoyl-[acp] => Hexadecanoic acid. Hexadecanoyl-[acp] + H2O <=> Acyl-carrier protein + Hexadecanoic acid (R01706, EC 2.3.1.85). Catalysed by fatty acid synthase, animal type: FASN.
* Malonyl-CoA + Acetyl-CoA => Long-chain fatty acid. Acetyl-CoA + n Malonyl-CoA + 2n NADPH + 2n H+ <=> Long-chain fatty acid + n CO2 + 2n NADP+ + (n+1) CoA + n H2O (R05188, EC 2.3.1.85). Catalysed by fatty acid synthase, animal type: FASN.
* Long-chain fatty acid => Long-chain acyl-CoA. ATP + Long-chain fatty acid + CoA <=> AMP + Diphosphate + Long-chain acyl-CoA (R00390, EC 6.2.1.3). Catalysed by long-chain-fatty-acid---CoA ligase: ACSL4, ACSL3, ACSL1, ACSL6, ACSL5; long-chain-fatty-acid---CoA ligase: ACSBG1, ACSBG2.
* Malonate => Malonyl-CoA. ATP + Malonate + CoA <=> AMP + Diphosphate + Malonyl-CoA (R12300, EC 6.2.1.76, 6.2.1.-). Catalysed by malonyl-CoA/methylmalonyl-CoA synthetase: ACSF3 (141471423).
* Long-chain acyl-[acyl-carrier protein] => Long-chain fatty acid. Long-chain acyl-[acyl-carrier protein] + H2O <=> Acyl-carrier protein + Long-chain fatty acid (R12329, EC 3.1.2.21). Catalysed by medium-chain acyl-[acyl-carrier-protein] hydrolase: OLAH.

This pathway is Fatty acid biosynthesis - Numenius arquata (Eurasian curlew).
KEGG pathway narq00061
Class: Metabolism > Lipid metabolism

Modules complete in this genome:
* beta-Oxidation, acyl-CoA synthesis (M00086)
* Fatty acid biosynthesis, initiation (M00082)
* Fatty acid biosynthesis, elongation (M00083)
